Pathway: Glycosphingolipid biosynthesis - globo and isoglobo series - Xenia sp. Carnegie-2017 (soft corals)
KEGG pathway xen00603
Organism: Xenia sp. Carnegie-2017 (soft corals) (Eukaryotes > Animals > other Eumetazoa > Cnidarians)
The steps and any description are KEGG's general ones. This genome's genes are matched to them by orthology.
Only part of this genome's gene assignments is listed here.
Class: Metabolism > Glycan biosynthesis and metabolism

Reactions:
- Globotriaosylceramide => Lactosylceramide. H2O + Globotriaosylceramide <=> D-Galactose + Lactosylceramide (R05961, EC 3.2.1.22). Catalysed by alpha-galactosidase: 124454566, 124454568.
- Globoside => Globotriaosylceramide. H2O + Globoside <=> N-Acetyl-D-galactosamine + Globotriaosylceramide (R05963, EC 3.2.1.52). Catalysed by hexosaminidase: 124446129.
- Forssman antigen => Globoside. H2O + Forssman antigen <=> N-Acetyl-D-galactosamine + Globoside (R05966, EC 3.2.1.49). Catalysed by alpha-N-acetylgalactosaminidase: 124453811.
